Cell Envelope Biosynthesis in Acidovorax valerianellae DSM 16619
Subsystem of EMBL GEMs Acidovorax valerianellae DSM 16619, a genome-scale metabolic model of Acidovorax valerianellae DSM 16619. It holds 118 reactions and 49 genes.
The model file names no subsystems; reactions are grouped by the subsystem or pathway that their identifiers have in BiGG, VMH, KEGG or MetaCyc, so a group may be only a fragment of its pathway.

- Acetoacetyl-ACP + H+ + NADPH ⇌ (3R)-3-Hydroxyacyl-[acyl-carrier protein] + NADP+ in the cytosol. 3-oxoacyl-[acyl-carrier-protein] reductase (n-C4:0) (EC 1.1.1.100), encoded by WP_092739675.1 or WP_092740803.1 or WP_092744118.1 or WP_092745805.1.
- (3R)-3-Hydroxyacyl-[acyl-carrier protein] → But-2-enoyl-[acyl-carrier protein] + H2O in the cytosol. 3-hydroxyacyl-[acyl-carrier-protein] dehydratase (n-C4:0) (EC 4.2.1.58), encoded by WP_092744676.1 or WP_092745352.1.
- But-2-enoyl-[acyl-carrier protein] + H+ + NADH → Butyryl-ACP (n-C4:0ACP) + NAD+ in the cytosol. Enoyl-[acyl-carrier-protein] reductase (NADH) (n-C4:0) (EC 2.3.1.-), encoded by WP_092745039.1 or WP_092745204.1.
- Butyryl-ACP (n-C4:0ACP) + H+ + Malonyl-[acyl-carrier protein] → 3-Oxohexanoyl-[acyl-carrier protein] + Acyl carrier protein + CO2 in the cytosol. 3-oxoacyl-[acyl-carrier-protein] synthase (n-C6:0) (EC 2.3.1.86), encoded by WP_092744117.1 or WP_092744120.1 or WP_092745351.1 or WP_092745687.1.
- 3-Oxohexanoyl-[acyl-carrier protein] + H+ + NADPH ⇌ (R)-3-Hydroxyhexanoyl-[acyl-carrier protein] + NADP+ in the cytosol. 3-oxoacyl-[acyl-carrier-protein] reductase (n-C6:0) (EC 2.3.1.86), encoded by WP_092739675.1 or WP_092740803.1 or WP_092744118.1 or WP_092745805.1.
- (R)-3-Hydroxyhexanoyl-[acyl-carrier protein] → H2O + Trans-Hex-2-enoyl-[acyl-carrier protein] in the cytosol. 3-hydroxyacyl-[acyl-carrier-protein] dehydratase (n-C6:0) (EC 4.2.1.59), encoded by WP_092744676.1 or WP_092745352.1.
- H+ + NADH + Trans-Hex-2-enoyl-[acyl-carrier protein] → Hexanoyl-ACP (n-C6:0ACP) + NAD+ in the cytosol. Enoyl-[acyl-carrier-protein] reductase (NADH) (n-C6:0) (EC 2.3.1.-), encoded by WP_092745039.1 or WP_092745204.1.
- H+ + Hexanoyl-ACP (n-C6:0ACP) + Malonyl-[acyl-carrier protein] → 3-Oxooctanoyl-[acyl-carrier protein] + Acyl carrier protein + CO2 in the cytosol. 3-oxoacyl-[acyl-carrier-protein] synthase (n-C8:0) (EC 2.3.1.86), encoded by WP_092744117.1 or WP_092744120.1 or WP_092745351.1 or WP_092745687.1.
- 3-Oxooctanoyl-[acyl-carrier protein] + H+ + NADPH ⇌ (R)-3-Hydroxyoctanoyl-[acyl-carrier protein] + NADP+ in the cytosol. 3-oxoacyl-[acyl-carrier-protein] reductase (n-C8:0) (EC 2.3.1.86), encoded by WP_092739675.1 or WP_092740803.1 or WP_092744118.1 or WP_092745805.1.
- (R)-3-Hydroxyoctanoyl-[acyl-carrier protein] → H2O + Trans-Oct-2-enoyl-[acyl-carrier protein] in the cytosol. 3-hydroxyacyl-[acyl-carrier-protein] dehydratase (n-C8:0) (EC 4.2.1.59), encoded by WP_092744676.1 or WP_092745352.1.
- H+ + NADH + Trans-Oct-2-enoyl-[acyl-carrier protein] → NAD+ + Octanoyl-ACP (n-C8:0ACP) in the cytosol. Enoyl-[acyl-carrier-protein] reductase (NADH) (n-C8:0) (EC 2.3.1.-), encoded by WP_092745039.1 or WP_092745204.1.
- H+ + Malonyl-[acyl-carrier protein] + Octanoyl-ACP (n-C8:0ACP) → 3-Oxodecanoyl-[acyl-carrier protein] + Acyl carrier protein + CO2 in the cytosol. 3-oxoacyl-[acyl-carrier-protein] synthase (n-C10:0) (EC 2.3.1.86), encoded by WP_092744117.1 or WP_092744120.1 or WP_092745351.1 or WP_092745687.1.
- 3-Oxodecanoyl-[acyl-carrier protein] + H+ + NADPH ⇌ (R)-3-Hydroxydecanoyl-[acyl-carrier protein] + NADP+ in the cytosol. 3-oxoacyl-[acyl-carrier-protein] reductase (n-C10:0) (EC 2.3.1.86), encoded by WP_092739675.1 or WP_092740803.1 or WP_092744118.1 or WP_092745805.1.
- (R)-3-Hydroxydecanoyl-[acyl-carrier protein] → H2O + Trans-Dec-2-enoyl-[acyl-carrier protein] in the cytosol. 3-hydroxyacyl-[acyl-carrier-protein] dehydratase (n-C10:0) (EC 4.2.1.59), encoded by WP_092744676.1 or WP_092745352.1.
- H+ + NADH + Trans-Dec-2-enoyl-[acyl-carrier protein] → Decanoyl-ACP (n-C10:0ACP) + NAD+ in the cytosol. Enoyl-[acyl-carrier-protein] reductase (NADH) (n-C10:0) (EC 2.3.1.-), encoded by WP_092745039.1 or WP_092745204.1.
- Decanoyl-ACP (n-C10:0ACP) + H+ + Malonyl-[acyl-carrier protein] → 3-Oxododecanoyl-[acyl-carrier protein] + Acyl carrier protein + CO2 in the cytosol. 3-oxoacyl-[acyl-carrier-protein] synthase (n-C12:0) (EC 2.3.1.86), encoded by WP_092744117.1 or WP_092744120.1 or WP_092745351.1 or WP_092745687.1.
- 3-Oxododecanoyl-[acyl-carrier protein] + H+ + NADPH ⇌ (R)-3-Hydroxydodecanoyl-[acyl-carrier protein] + NADP+ in the cytosol. 3-oxoacyl-[acyl-carrier-protein] reductase (n-C12:0) (EC 2.3.1.86), encoded by WP_092739675.1 or WP_092740803.1 or WP_092744118.1 or WP_092745805.1.
- (R)-3-Hydroxydodecanoyl-[acyl-carrier protein] → H2O + Trans-Dodec-2-enoyl-[acyl-carrier protein] in the cytosol. 3-hydroxyacyl-[acyl-carrier-protein] dehydratase (n-C12:0) (EC 4.2.1.59), encoded by WP_092744676.1 or WP_092745352.1.
- H+ + NADH + Trans-Dodec-2-enoyl-[acyl-carrier protein] → Dodecanoyl-ACP (n-C12:0ACP) + NAD+ in the cytosol. Enoyl-[acyl-carrier-protein] reductase (NADH) (n-C12:0) (EC 2.3.1.-), encoded by WP_092745039.1 or WP_092745204.1.
- Dodecanoyl-ACP (n-C12:0ACP) + H+ + Malonyl-[acyl-carrier protein] → 3-Oxotetradecanoyl-[acyl-carrier protein] + Acyl carrier protein + CO2 in the cytosol. 3-oxoacyl-[acyl-carrier-protein] synthase (n-C14:0) (EC 2.3.1.86), encoded by WP_092744117.1 or WP_092744120.1 or WP_092745351.1 or WP_092745687.1.
- 3-Oxotetradecanoyl-[acyl-carrier protein] + H+ + NADPH ⇌ (R)-3-Hydroxytetradecanoyl-[acyl-carrier protein] + NADP+ in the cytosol. 3-oxoacyl-[acyl-carrier-protein] reductase (n-C14:0) (EC 2.3.1.86), encoded by WP_092739675.1 or WP_092740803.1 or WP_092744118.1 or WP_092745805.1.
- (R)-3-Hydroxytetradecanoyl-[acyl-carrier protein] → H2O + Trans-Tetradec-2-enoyl-[acyl-carrier protein] in the cytosol. 3-hydroxyacyl-[acyl-carrier-protein] dehydratase (n-C14:0) (EC 4.2.1.59), encoded by WP_092744676.1 or WP_092745352.1.
- H+ + NADH + Trans-Tetradec-2-enoyl-[acyl-carrier protein] → Myristoyl-ACP (n-C14:0ACP) + NAD+ in the cytosol. Enoyl-[acyl-carrier-protein] reductase (NADH) (n-C14:0) (EC 2.3.1.-), encoded by WP_092745039.1 or WP_092745204.1.
- H+ + Malonyl-[acyl-carrier protein] + Myristoyl-ACP (n-C14:0ACP) → 3-Oxohexadecanoyl-[acyl-carrier protein] + Acyl carrier protein + CO2 in the cytosol. 3-oxoacyl-[acyl-carrier-protein] synthase (n-C16:0) (EC 2.3.1.86), encoded by WP_092744117.1 or WP_092744120.1 or WP_092745351.1 or WP_092745687.1.
- 3-Oxohexadecanoyl-[acyl-carrier protein] + H+ + NADPH ⇌ R-3-hydroxypalmitoyl-[acyl-carrier protein] + NADP+ in the cytosol. 3-oxoacyl-[acyl-carrier-protein] reductase (n-C16:0) (EC 2.3.1.86), encoded by WP_092739675.1 or WP_092740803.1 or WP_092744118.1 or WP_092745805.1.
- R-3-hydroxypalmitoyl-[acyl-carrier protein] → H2O + Trans-Hexadec-2-enoyl-[acyl-carrier protein] in the cytosol. 3-hydroxyacyl-[acyl-carrier-protein] dehydratase (n-C16:0) (EC 4.2.1.59), encoded by WP_092744676.1 or WP_092745352.1.
- H+ + NADH + Trans-Hexadec-2-enoyl-[acyl-carrier protein] → NAD+ + Palmitoyl-ACP (n-C16:0ACP) in the cytosol. Enoyl-[acyl-carrier-protein] reductase (NADH) (n-C16:0) (EC 1.3.1.9), encoded by WP_092745039.1 or WP_092745204.1.
- H+ + Malonyl-[acyl-carrier protein] + Palmitoyl-ACP (n-C16:0ACP) → 3-Oxooctadecanoyl-[acyl-carrier protein] + Acyl carrier protein + CO2 in the cytosol. 3-oxoacyl-[acyl-carrier-protein] synthase (n-C18:0) (EC 2.3.1.41), encoded by WP_092744117.1 or WP_092744120.1 or WP_092745351.1 or WP_092745687.1.
- 3-Oxooctadecanoyl-[acyl-carrier protein] + H+ + NADPH ⇌ (R)-3-Hydroxyoctadecanoyl-[acyl-carrier protein] + NADP+ in the cytosol. 3-oxoacyl-[acyl-carrier-protein] reductase (n-C18:0) (EC 1.1.1.100), encoded by WP_092739675.1 or WP_092740803.1 or WP_092744118.1 or WP_092745805.1.
- (R)-3-Hydroxyoctadecanoyl-[acyl-carrier protein] → H2O + Trans-octadec-2-enoyl-[acyl-carrier protein] in the cytosol. 3-hydroxyacyl-[acyl-carrier-protein] dehydratase (n-C18:0) (EC 4.2.1.61), encoded by WP_092744676.1 or WP_092745352.1.
- H+ + NADH + Trans-octadec-2-enoyl-[acyl-carrier protein] → NAD+ + Octadecanoyl-ACP (n-C18:0ACP) in the cytosol. Enoyl-[acyl-carrier-protein] reductase (NADH) (n-C18:0) (EC 1.3.1.9), encoded by WP_092745039.1 or WP_092745204.1.
- H+ + NADPH + Trans-octadec-2-enoyl-[acyl-carrier protein] → NADP+ + Octadecanoyl-ACP (n-C18:0ACP) in the cytosol. Enoyl-[acyl-carrier-protein] reductase (NADPH) (n-C18:0) (EC 1.3.1.10), encoded by WP_092745039.1.
- Acyl carrier protein + ATP + Tetradecanoate (n-C14:0) → AMP + Myristoyl-ACP (n-C14:0ACP) + Diphosphate in the cytosol. Acyl-[acyl-carrier-protein] synthetase (n-C14:0) (EC 6.2.1.20), encoded by WP_092745580.1.
- Acyl carrier protein + ATP + Tetradecenoate (n-C14:1) → AMP + Diphosphate + Cis-tetradec-7-enoyl-[acyl-carrier protein] (n-C14:1) in the cytosol. Acyl-[acyl-carrier-protein] synthetase  (n-C14:1) (EC 6.2.1.20), encoded by WP_092745580.1.
- H+ + Malonyl-[acyl-carrier protein] + Cis-tetradec-7-enoyl-[acyl-carrier protein] (n-C14:1) → 3-oxo-cis-palm-9-eoyl-[acyl-carrier protein] + Acyl carrier protein + CO2 in the cytosol. 3-oxoacyl-[acyl-carrier-protein] synthase (n-C16:1) (EC 2.3.1.41), encoded by WP_092744117.1 or WP_092744120.1 or WP_092745351.1 or WP_092745687.1.
- 3-oxo-cis-palm-9-eoyl-[acyl-carrier protein] + H+ + NADPH → (R)-3-hydroxy-cis-palm-9-eoyl-[acyl-carrier protein] + NADP+ in the cytosol. 3-oxoacyl-[acyl-carrier-protein] reductase (n-C16:1) (EC 1.1.1.100), encoded by WP_092739675.1 or WP_092740803.1 or WP_092744118.1 or WP_092745805.1.
- (R)-3-hydroxy-cis-palm-9-eoyl-[acyl-carrier protein] → H2O + Trans-3-cis-9-palmitoleoyl-[acyl-carrier protein] in the cytosol. 3-hydroxyacyl-[acyl-carrier-protein] dehydratase (n-C16:1) (EC 4.2.1.61), encoded by WP_092744676.1 or WP_092745352.1.
- H+ + NADH + Trans-3-cis-9-palmitoleoyl-[acyl-carrier protein] → Cis-hexadec-9-enoyl-[acyl-carrier protein] (n-C16:1) + NAD+ in the cytosol. Enoyl-[acyl-carrier-protein] reductase (NADH) (n-C16:1) (EC 1.3.1.9), encoded by WP_092745039.1 or WP_092745204.1.
- H+ + Cis-hexadec-9-enoyl-[acyl-carrier protein] (n-C16:1) + Malonyl-[acyl-carrier protein] → 3-oxo-cis-vacc-11-enoyl-[acyl-carrier protein] + Acyl carrier protein + CO2 in the cytosol. 3-oxoacyl-[acyl-carrier-protein] synthase (n-C18:1) (EC 2.3.1.179), encoded by WP_092744117.1 or WP_092744120.1 or WP_092745351.1 or WP_092745687.1.
- 3-oxo-cis-vacc-11-enoyl-[acyl-carrier protein] + H+ + NADPH → (R)-3-hydroxy-cis-vacc-11-enoyl-[acyl-carrier protein] + NADP+ in the cytosol. 3-oxoacyl-[acyl-carrier-protein] reductase (n-C18:1) (EC 1.1.1.100), encoded by WP_092739675.1 or WP_092740803.1 or WP_092744118.1 or WP_092745805.1.
- (R)-3-hydroxy-cis-vacc-11-enoyl-[acyl-carrier protein] → H2O + Trans-3-cis-11-vacceoyl-[acyl-carrier protein] in the cytosol. 3-hydroxyacyl-[acyl-carrier-protein] dehydratase (n-C18:1) (EC 4.2.1.61), encoded by WP_092744676.1 or WP_092745352.1.
- H+ + NADH + Trans-3-cis-11-vacceoyl-[acyl-carrier protein] → NAD+ + Cis-octadec-11-enoyl-[acyl-carrier protein] (n-C18:1) in the cytosol. Enoyl-[acyl-carrier-protein] reductase (NADH) (n-C18:1) (EC 1.3.1.9), encoded by WP_092745039.1 or WP_092745204.1.
- H+ + NADPH + Trans-3-cis-11-vacceoyl-[acyl-carrier protein] → NADP+ + Cis-octadec-11-enoyl-[acyl-carrier protein] (n-C18:1) in the cytosol. Enoyl-[acyl-carrier-protein] reductase (NADPH) (n-C18:1) (EC 1.3.1.10), encoded by WP_092745039.1.
- Acyl carrier protein + ATP + Hexadecanoate (n-C16:0) → AMP + Palmitoyl-ACP (n-C16:0ACP) + Diphosphate in the cytosol. Acyl-[acyl-carrier-protein] synthetase  (n-C16:0) (EC 6.2.1.20), encoded by WP_092745580.1.
- Acyl carrier protein + ATP + Hexadecenoate (n-C16:1) → AMP + Cis-hexadec-9-enoyl-[acyl-carrier protein] (n-C16:1) + Diphosphate in the cytosol. Acyl-[acyl-carrier-protein] synthetase  (n-C16:1), encoded by WP_092745580.1.
- Acyl carrier protein + ATP + Octadecenoate (n-C18:1) → AMP + Cis-octadec-11-enoyl-[acyl-carrier protein] (n-C18:1) + Diphosphate in the cytosol. Acyl-[acyl-carrier-protein] synthetase  (n-C18:1), encoded by WP_092745580.1.
- Acyl carrier protein + ATP + Octadecanoate (n-C18:0) → AMP + Octadecanoyl-ACP (n-C18:0ACP) + Diphosphate in the cytosol. Acyl-[acyl-carrier-protein] synthetase  (n-C18:0) (EC 6.2.1.20), encoded by WP_092745580.1.
- Acyl carrier protein + ATP + Dodecanoate (n-C12:0) → AMP + Dodecanoyl-ACP (n-C12:0ACP) + Diphosphate in the cytosol. Acyl-[acyl-carrier-protein] synthetase  (n-C12:0) (EC 6.2.1.), encoded by WP_092745580.1.
- Acyl carrier protein + ATP + Decanoate (n-C10:0) → AMP + Decanoyl-ACP (n-C10:0ACP) + Diphosphate in the cytosol. Acyl-[acyl-carrier-protein] synthetase  (n-C10:0) (EC 6.2.1.20), encoded by WP_092745580.1.
- Decanoyl-ACP (n-C10:0ACP) + H2O → Acyl carrier protein + Decanoate (n-C10:0) + H+ in the cytosol. Fatty-acyl-ACP hydrolase (EC 3.1.2.21), no gene assigned.
- Acyl carrier protein + ATP + Octanoate (n-C8:0) → AMP + Octanoyl-ACP (n-C8:0ACP) + Diphosphate in the cytosol. Acyl-[acyl-carrier-protein] synthetase  (n-C8:0) (EC 6.2.1.), encoded by WP_092745580.1.
- H2O + Octanoyl-ACP (n-C8:0ACP) → Acyl carrier protein + H+ + Octanoate (n-C8:0) in the cytosol. Fatty-acyl-ACP hydrolase (EC 3.1.2.21), no gene assigned.
- H+ + NADPH + Trans-3-cis-9-palmitoleoyl-[acyl-carrier protein] → Cis-hexadec-9-enoyl-[acyl-carrier protein] (n-C16:1) + NADP+ in the cytosol. Enoyl-[acyl-carrier-protein] reductase (NADPH) (n-C16:1) (EC 1.3.1.10), encoded by WP_092745039.1.
- H+ + NADPH + Trans-Hexadec-2-enoyl-[acyl-carrier protein] → NADP+ + Palmitoyl-ACP (n-C16:0ACP) in the cytosol. Enoyl-[acyl-carrier-protein] reductase (NADPH) (n-C16:0) (EC 1.3.1.10), encoded by WP_092745039.1.
- H+ + NADPH + Trans-Tetradec-2-enoyl-[acyl-carrier protein] → Myristoyl-ACP (n-C14:0ACP) + NADP+ in the cytosol. Enoyl-[acyl-carrier-protein] reductase (NADPH) (n-C14:0) (EC 2.3.1.86), encoded by WP_092745039.1.
- H+ + NADPH + Trans-Dodec-2-enoyl-[acyl-carrier protein] → Dodecanoyl-ACP (n-C12:0ACP) + NADP+ in the cytosol. Enoyl-[acyl-carrier-protein] reductase (NADPH) (n-C12:0) (EC 2.3.1.86), encoded by WP_092745039.1.
- H+ + NADPH + Trans-Dec-2-enoyl-[acyl-carrier protein] → Decanoyl-ACP (n-C10:0ACP) + NADP+ in the cytosol. Enoyl-[acyl-carrier-protein] reductase (NADPH) (n-C10:0) (EC 2.3.1.86), encoded by WP_092745039.1.
- Trans-Dec-2-enoyl-[acyl-carrier protein] ⇌ Cis-dec-3-enoyl-[acyl-carrier protein] (n-C10:1) in the cytosol. Trans-2-decenoyl-ACP isomerase, encoded by WP_092745352.1.
- Cis-dec-3-enoyl-[acyl-carrier protein] (n-C10:1) + H+ + Malonyl-[acyl-carrier protein] → 3-oxo-cis-dodec-5-enoyl-[acyl-carrier protein] + Acyl carrier protein + CO2 in the cytosol. 3-oxoacyl-[acyl-carrier-protein] synthase (n-C12:1) (EC 2.3.1.41), encoded by WP_092744117.1 or WP_092744120.1 or WP_092745351.1 or WP_092745687.1.
- 3-oxo-cis-dodec-5-enoyl-[acyl-carrier protein] + H+ + NADPH → (R)-3-hydroxy-cis-dodec-5-enoyl-[acyl-carrier protein] + NADP+ in the cytosol. 3-oxoacyl-[acyl-carrier-protein] reductase (n-C12:1) (EC 1.1.1.100), encoded by WP_092739675.1 or WP_092740803.1 or WP_092744118.1 or WP_092745805.1.
- (R)-3-hydroxy-cis-dodec-5-enoyl-[acyl-carrier protein] → H2O + Trans-3-cis-5-dodecenoyl-[acyl-carrier protein] in the cytosol. 3-hydroxyacyl-[acyl-carrier-protein] dehydratase (n-C12:1) (EC 4.2.1.61), encoded by WP_092744676.1 or WP_092745352.1.
- H+ + NADH + Trans-3-cis-5-dodecenoyl-[acyl-carrier protein] → Cis-dodec-5-enoyl-[acyl-carrier protein] (n-C12:1) + NAD+ in the cytosol. Enoyl-[acyl-carrier-protein] reductase (NADH) (n-C12:1) (EC 1.3.1.9), encoded by WP_092745039.1 or WP_092745204.1.
- Cis-dodec-5-enoyl-[acyl-carrier protein] (n-C12:1) + H+ + Malonyl-[acyl-carrier protein] → 3-oxo-cis-myristol-7-eoyl-[acyl-carrier protein] + Acyl carrier protein + CO2 in the cytosol. 3-oxoacyl-[acyl-carrier-protein] synthase (n-C14:1) (EC 2.3.1.41), encoded by WP_092744117.1 or WP_092744120.1 or WP_092745351.1 or WP_092745687.1.
- 3-oxo-cis-myristol-7-eoyl-[acyl-carrier protein] + H+ + NADPH → (R)-3-hydroxy-cis-myristol-7-eoyl-[acyl-carrier protein] + NADP+ in the cytosol. 3-oxoacyl-[acyl-carrier-protein] reductase (n-C14:1) (EC 1.1.1.100), encoded by WP_092739675.1 or WP_092740803.1 or WP_092744118.1 or WP_092745805.1.
- (R)-3-hydroxy-cis-myristol-7-eoyl-[acyl-carrier protein] → H2O + Trans-3-cis-7-myristoleoyl-[acyl-carrier protein] in the cytosol. 3-hydroxyacyl-[acyl-carrier-protein] dehydratase (n-C14:1) (EC 4.2.1.61), encoded by WP_092744676.1 or WP_092745352.1.
- H+ + NADH + Trans-3-cis-7-myristoleoyl-[acyl-carrier protein] → NAD+ + Cis-tetradec-7-enoyl-[acyl-carrier protein] (n-C14:1) in the cytosol. Enoyl-[acyl-carrier-protein] reductase (NADH) (n-C14:1) (EC 1.3.1.9), encoded by WP_092745039.1 or WP_092745204.1.
- H+ + NADPH + Trans-3-cis-7-myristoleoyl-[acyl-carrier protein] → NADP+ + Cis-tetradec-7-enoyl-[acyl-carrier protein] (n-C14:1) in the cytosol. Enoyl-[acyl-carrier-protein] reductase (NADPH) (n-C14:1) (EC 1.3.1.10), encoded by WP_092745039.1.
- H+ + NADPH + Trans-3-cis-5-dodecenoyl-[acyl-carrier protein] → Cis-dodec-5-enoyl-[acyl-carrier protein] (n-C12:1) + NADP+ in the cytosol. Enoyl-[acyl-carrier-protein] reductase (NADPH) (n-C12:1) (EC 1.3.1.10), encoded by WP_092745039.1.
- H+ + NADPH + Trans-Oct-2-enoyl-[acyl-carrier protein] → NADP+ + Octanoyl-ACP (n-C8:0ACP) in the cytosol. Enoyl-[acyl-carrier-protein] reductase (NADPH) (n-C8:0) (EC 2.3.1.86), encoded by WP_092745039.1.
- H+ + NADPH + Trans-Hex-2-enoyl-[acyl-carrier protein] → Hexanoyl-ACP (n-C6:0ACP) + NADP+ in the cytosol. Enoyl-[acyl-carrier-protein] reductase (NADPH) (n-C6:0) (EC 2.3.1.86), encoded by WP_092745039.1.
- But-2-enoyl-[acyl-carrier protein] + H+ + NADPH → Butyryl-ACP (n-C4:0ACP) + NADP+ in the cytosol. Enoyl-[acyl-carrier-protein] reductase (NADPH) (n-C4:0) (EC 2.3.1.86), encoded by WP_092745039.1.
- 2 D-Alanine + ATP ⇌ ADP + D-Alanyl-D-alanine + H+ + Phosphate in the cytosol. D-alanine-D-alanine ligase (reversible) (EC 6.3.2.4), encoded by WP_092742043.1.
- D-Alanyl-D-alanine + ATP + UDP-N-acetylmuramoyl-L-alanyl-D-gamma-glutamyl-meso-2,6-diaminopimelate → ADP + H+ + Phosphate + UDP-N-acetylmuramoyl-L-alanyl-D-glutamyl-meso-2,6-diaminopimeloyl-D-alanyl-D-alanine in the cytosol. UDP-N-acetylmuramoyl-L-alanyl-D-glutamyl-meso-2,6-diaminopimeloyl-D-alanyl-D-alanine synthetase (EC 6.3.2.10), encoded by WP_092741838.1.
- Undecaprenyl phosphate + UDP-N-acetylmuramoyl-L-alanyl-D-glutamyl-meso-2,6-diaminopimeloyl-D-alanyl-D-alanine → Undecaprenyl-diphospho-N-acetylmuramoyl-L-alanyl-D-glutamyl-meso-2,6-diaminopimeloyl-D-alanyl-D-alanine + UMP in the cytosol. Phospho-N-acetylmuramoyl-pentapeptide-transferase (meso-2,6-diaminopimelate) (EC 2.7.8.13), encoded by WP_092741836.1.
- UDP-N-acetyl-D-glucosamine + Undecaprenyl-diphospho-N-acetylmuramoyl-L-alanyl-D-glutamyl-meso-2,6-diaminopimeloyl-D-alanyl-D-alanine → H+ + Undecaprenyl-diphospho-N-acetylmuramoyl-(N-acetylglucosamine)-L-ala-D-glu-meso-2,6-diaminopimeloyl-D-ala-D-ala + UDP in the cytosol. UDP-N-acetylglucosamine-N-acetylmuramyl-(pentapeptide)pyrophosphoryl-undecaprenol N-acetylglucosamine transferase (EC 2.4.1.227), encoded by WP_092741830.1.
- Ethanolamine → Acetaldehyde + Ammonium in the cytosol. Ethanolamine ammonia-lyase (EC 4.3.1.7), encoded by WP_092741880.1 and WP_092741882.1.
- ATP [cytosol] + CoA [cytosol] + Decanoate (n-C10:0) [periplasm] + H+ [periplasm] → AMP [cytosol] + Decanoyl-CoA (n-C10:0CoA) [cytosol] + H+ [cytosol] + Diphosphate [cytosol]. Fatty-acid-CoA ligase (decanoate transport via vectoral Co-A coupling), encoded by WP_092739711.1 or WP_092742869.1 or WP_092744921.1 or WP_092745365.1 or WP_092745499.1.
- ATP [cytosol] + CoA [cytosol] + Dodecanoate (n-C12:0) [periplasm] + H+ [periplasm] → AMP [cytosol] + Dodecanoyl-CoA (n-C12:0CoA) [cytosol] + H+ [cytosol] + Diphosphate [cytosol]. Fatty-acid-CoA ligase (dodecanoate transport via vectoral Co-A coupling), encoded by WP_092739711.1 or WP_092742869.1 or WP_092744921.1 or WP_092745365.1 or WP_092745499.1.
- ATP [cytosol] + CoA [cytosol] + H+ [periplasm] + Tetradecanoate (n-C14:0) [periplasm] → AMP [cytosol] + H+ [cytosol] + Diphosphate [cytosol] + Tetradecanoyl-CoA (n-C14:0CoA) [cytosol]. Fatty-acid-CoA ligase (tetradecanoate transport via vectoral Co-A coupling), encoded by WP_092739711.1 or WP_092742869.1 or WP_092744921.1 or WP_092745365.1 or WP_092745499.1.
- H2O + Tetradecanoyl-CoA (n-C14:0CoA) → CoA + H+ + Tetradecanoate (n-C14:0) in the cytosol. Fatty-acid-CoA thioesterase (tetradecanoate) (EC 3.1.2.2), encoded by WP_092745736.1.
- ATP [cytosol] + CoA [cytosol] + H+ [periplasm] + Tetradecenoate (n-C14:1) [periplasm] → AMP [cytosol] + H+ [cytosol] + Diphosphate [cytosol] + Tetradecenoyl-CoA (n-C14:1CoA) [cytosol]. Fatty-acid-CoA ligase (tetradecenoate transport via vectoral Co-A coupling), encoded by WP_092739711.1 or WP_092742869.1 or WP_092744921.1 or WP_092745499.1.
- ATP [cytosol] + CoA [cytosol] + H+ [periplasm] + Hexadecanoate (n-C16:0) [periplasm] → AMP [cytosol] + H+ [cytosol] + Palmitoyl-CoA (n-C16:0CoA) [cytosol] + Diphosphate [cytosol]. Fatty-acid-CoA ligase (hexadecanoate transport via vectoral Co-A coupling), encoded by WP_092739711.1 or WP_092742869.1 or WP_092744921.1 or WP_092745365.1 or WP_092745499.1.
- H2O + Palmitoyl-CoA (n-C16:0CoA) → CoA + H+ + Hexadecanoate (n-C16:0) in the cytosol. Fatty-acid-CoA thioesterase (hexadecanoate) (EC 3.1.2.22), encoded by WP_092745736.1.
- ATP [cytosol] + CoA [cytosol] + H+ [periplasm] + Hexadecenoate (n-C16:1) [periplasm] → AMP [cytosol] + H+ [cytosol] + Hexadecenoyl-CoA (n-C16:1CoA) [cytosol] + Diphosphate [cytosol]. Fatty-acid-CoA ligase (hexadecenoate transport via vectoral Co-A coupling), encoded by WP_092739711.1 or WP_092742869.1 or WP_092744921.1 or WP_092745499.1.
- H2O + Hexadecenoyl-CoA (n-C16:1CoA) → CoA + H+ + Hexadecenoate (n-C16:1) in the cytosol. Fatty-acid-CoA thioesterase (hexadecenoate), encoded by WP_092745736.1.
- ATP [cytosol] + CoA [cytosol] + H+ [periplasm] + Octadecanoate (n-C18:0) [periplasm] → AMP [cytosol] + H+ [cytosol] + Diphosphate [cytosol] + Stearoyl-CoA (n-C18:0CoA) [cytosol]. Fatty-acid-CoA ligase (octadecanoate transport via vectoral Co-A coupling), encoded by WP_092739711.1 or WP_092742869.1 or WP_092744921.1 or WP_092745499.1.
- ATP [cytosol] + CoA [cytosol] + H+ [periplasm] + Octadecenoate (n-C18:1) [periplasm] → AMP [cytosol] + H+ [cytosol] + Octadecenoyl-CoA (n-C18:1CoA) [cytosol] + Diphosphate [cytosol]. Fatty-acid-CoA ligase (octadecenoate transport via vectoral Co-A coupling), encoded by WP_092739711.1 or WP_092742869.1 or WP_092744921.1 or WP_092745499.1.
- ATP [cytosol] + CoA [cytosol] + H+ [periplasm] + Hexanoate (n-C6:0) [periplasm] → AMP [cytosol] + H+ [cytosol] + Hexanoyl-CoA (n-C6:0CoA) [cytosol] + Diphosphate [cytosol]. Fatty-acid-CoA ligase (hexanoate transport via vectoral Co-A coupling), encoded by WP_092739711.1 or WP_092742869.1 or WP_092744921.1 or WP_092745365.1 or WP_092745499.1.
- ATP [cytosol] + CoA [cytosol] + H+ [periplasm] + Octanoate (n-C8:0) [periplasm] → AMP [cytosol] + H+ [cytosol] + Octanoyl-CoA (n-C8:0CoA) [cytosol] + Diphosphate [cytosol]. Fatty-acid-CoA ligase (octanoate transport via vectoral Co-A coupling), encoded by WP_092739711.1 or WP_092742869.1 or WP_092744921.1 or WP_092745365.1 or WP_092745499.1.
- H2O + Octanoyl-CoA (n-C8:0CoA) → CoA + H+ + Octanoate (n-C8:0) in the cytosol. Fatty-acid-CoA thioesterase (octanoate), no gene assigned.
- Acetyl-CoA + D-Glucosamine 1-phosphate → N-Acetyl-D-glucosamine 1-phosphate + CoA + H+ in the cytosol. Glucosamine-1-phosphate N-acetyltransferase (EC 2.3.1.157), encoded by WP_092745268.1.
- N-Acetyl-D-glucosamine 1-phosphate + H+ + UTP → Diphosphate + UDP-N-acetyl-D-glucosamine in the cytosol. UDP-N-acetylglucosamine diphosphorylase (EC 2.7.7.23), encoded by WP_092745268.1.
- Phosphoenolpyruvate + UDP-N-acetyl-D-glucosamine → Phosphate + UDP-N-acetyl-3-O-(1-carboxyvinyl)-D-glucosamine in the cytosol. UDP-N-acetylglucosamine 1-carboxyvinyltransferase (EC 2.5.1.7), encoded by WP_092743239.1 or WP_092745184.1.
- H+ + NADPH + UDP-N-acetyl-3-O-(1-carboxyvinyl)-D-glucosamine → NADP+ + UDP-N-acetylmuramate in the cytosol. UDP-N-acetylenolpyruvoylglucosamine reductase (EC 1.3.1.98), encoded by WP_092744690.1.
- L-Alanine + ATP + UDP-N-acetylmuramate → ADP + H+ + Phosphate + UDP-N-acetylmuramoyl-L-alanine in the cytosol. UDP-N-acetylmuramoyl-L-alanine synthetase (EC 6.3.2.8), encoded by WP_092741828.1.
- ATP + D-Glutamate + UDP-N-acetylmuramoyl-L-alanine → ADP + H+ + Phosphate + UDP-N-acetylmuramoyl-L-alanyl-D-glutamate in the cytosol. UDP-N-acetylmuramoyl-L-alanyl-D-glutamate synthetase (EC 6.3.2.9), encoded by WP_092741834.1.
- Meso-2,6-Diaminoheptanedioate + ATP + UDP-N-acetylmuramoyl-L-alanyl-D-glutamate → ADP + H+ + Phosphate + UDP-N-acetylmuramoyl-L-alanyl-D-gamma-glutamyl-meso-2,6-diaminopimelate in the cytosol. UDP-N-acetylmuramoyl-L-alanyl-D-glutamyl-meso-2,6-diaminopimelate synthetase (EC 6.3.2.13), encoded by WP_092741840.1.
- CTP + D-Glucose 1-phosphate + H+ ⇌ Diphosphate + CDP-glucose in the cytosol. Alpha-D-glucose cytidylyltransferase (EC 2.7.7.33), encoded by WP_092745673.1.
- CDP-glucose → H2O + CDP-4-dehydro-6-deoxy-D-glucose in the cytosol. CDP glucose 4 6 dehydratase (EC 4.2.1.45), no gene assigned.
- H+ + NADH + CDP-4-dehydro-6-deoxy-D-glucose → H2O + NAD+ + CDP-4-dehydro-3-6-dideoxy-D-glucose in the cytosol. CDP 4 dehydro 6 deoxyglucose reductase, no gene assigned.
- H+ + NADH + CDP-4-dehydro-3-6-dideoxy-D-glucose → NAD+ + CDP-abequose in the cytosol. CDP abequose synthase, no gene assigned.
- CDP-abequose + Undecaprenyl diphosphate galactose-rhamnose-mannose → CDP + H+ + Undecaprenyl diphosphate galactose-rhamnose-mannose-abequose in the cytosol. Abequosyl transferase, no gene assigned.
- Acetyl-CoA + Undecaprenyl diphosphate galactose-rhamnose-mannose-abequose → CoA + Undecaprenyl diphosphate galactose-rhamnose-mannose-abequose-acetyl in the cytosol. O-antigen Acetyl-Transferase, no gene assigned.
- DTTP + D-Glucose 1-phosphate + H+ → DTDPglucose + Diphosphate in the cytosol. Glucose-1-phosphate thymidylyltransferase (EC 2.7.7.24), encoded by WP_092745323.1 or WP_092745338.1 or WP_092745673.1.
- DTDPglucose → DTDP-4-dehydro-6-deoxy-D-glucose + H2O in the cytosol. DTDPglucose 4,6-dehydratase (EC 4.2.1.46), encoded by WP_092743589.1 or WP_092745340.1 or WP_092745674.1.
- DTDP-4-dehydro-6-deoxy-D-glucose → DTDP-4-dehydro-6-deoxy-L-mannose in the cytosol. DTDP-4-dehydrorhamnose 3,5-epimerase (EC 5.1.3.13), encoded by WP_092745337.1 or WP_092745675.1.
- DTDP-4-dehydro-6-deoxy-L-mannose + H+ + NADPH → DTDP-L-rhamnose + NADP+ in the cytosol. DTDP-4-dehydrorhamnose reductase (EC 1.1.1.133), encoded by WP_092745339.1.
- DTDP-L-rhamnose + Undecaprenyl diphosphate galactose → DTDP + H+ + Undecaprenyl diphosphate galactose-rhamnose in the cytosol. Rhamnosyl transferase, no gene assigned.
- GDP-D-mannose + Undecaprenyl diphosphate galactose-rhamnose → GDP + H+ + Undecaprenyl diphosphate galactose-rhamnose-mannose in the cytosol. Mannosyl transferase, no gene assigned.
- D-Glucose 1-phosphate + H+ + UTP → Diphosphate + UDPglucose in the cytosol. UTP-glucose-1-phosphate uridylyltransferase (irreversible) (EC 2.7.7.9), encoded by WP_092740612.1.
- D-Fructose 6-phosphate + L-Glutamine → D-Glucosamine 6-phosphate + L-Glutamate in the cytosol. Glutamine-fructose-6-phosphate transaminase (EC 2.6.1.16), encoded by WP_092745370.1.
- D-Glucosamine 1-phosphate ⇌ D-Glucosamine 6-phosphate in the cytosol. Phosphoglucosamine mutase (EC 5.4.2.10), encoded by WP_092739546.1.
- D-Glutamate ⇌ L-Glutamate in the cytosol. Glutamate racemase (EC 5.1.1.3), encoded by WP_092740198.1.
- GDP + H+ + D-Mannose 1-phosphate → GDP-D-mannose + Phosphate in the cytosol. Mannose-1-phosphate guanylyltransferase (GDP) (EC 2.7.7.22), encoded by WP_092741420.1 or WP_092743384.1.
- GDP-D-mannose + H2O → GDP + H+ + D-Mannose in the cytosol. GDP-mannose mannosyl hydrolase, no gene assigned.
- H2O + 1D-myo-Inositol 1-phosphate → Myo-Inositol + Phosphate in the cytosol. Myo-inositol 1-phosphatase (EC 3.1.3.25), encoded by WP_092746055.1.
- H2O + Undecaprenyl diphosphate → H+ + Phosphate + Undecaprenyl phosphate in the cytosol. Undecaprenyl-diphosphatase, encoded by WP_092740520.1.
- 2 H+ + Undecaprenyl phosphate + UDPgalactose → UMP + Undecaprenyl diphosphate galactose in the cytosol. Undecaprenol-phosphate galactosephosphotransferase, no gene assigned.